Alternate Carbon Metabolism in Corynebacterium epidermidicanis DSM 45586
Subsystem of EMBL GEMs Corynebacterium epidermidicanis DSM 45586, a genome-scale metabolic model of Corynebacterium epidermidicanis DSM 45586. It holds 67 reactions and 50 genes.
The model file names no subsystems; reactions are grouped by the subsystem or pathway that their identifiers have in BiGG, VMH, KEGG or MetaCyc, so a group may be only a fragment of its pathway.

- H+ + Nicotinamide adenine dinucleotide - reduced + 2-Dehydro-D-gluconate → D-Gluconate + Nicotinamide adenine dinucleotide in the cytosol. 2-dehydro-D-gluconate reductase (NADH), encoded by WP_047240743.1.
- ATP + D-Gluconate → 6-Phospho-D-gluconate + ADP + H+ in the cytosol. Gluconokinase (EC 2.7.1.12), encoded by WP_047241023.1.
- H+ + Nicotinamide adenine dinucleotide phosphate - reduced + 2-Dehydro-D-gluconate → D-Gluconate + Nicotinamide adenine dinucleotide phosphate in the cytosol. 2-dehydro-D-gluconate reductase (NADPH) (EC 1.1.1.215), encoded by WP_047240743.1.
- H2O + 2-Hydroxyhepta-2-4-dienedioate → 2,4-Dihydroxyhept-2-enedioate in the cytosol. 2hh24dd hydratase, encoded by WP_047241084.1.
- 2,4-Dihydroxyhept-2-enedioate → Pyruvate + Succinic semialdehyde in the cytosol. 2,4-dihydroxyhept-2-ene-1,7-dioic acid aldolase (EC 4.1.2.52), encoded by WP_047241083.1.
- H2O + Nicotinamide adenine dinucleotide + Phenylacetaldehyde ⇌ 2 H+ + Nicotinamide adenine dinucleotide - reduced + Phenylacetic acid in the cytosol. Aldehyde dehydrogenase (phenylacetaldehyde, NAD) (EC 1.2.1.5), encoded by WP_047240683.1.
- ATP + Coenzyme A + Phenylacetic acid → AMP + Phenylacetyl-CoA + Diphosphate in the cytosol. Phenylacetate-CoA ligase (EC 6.2.1.30), encoded by WP_047241126.1.
- H+ + Nicotinamide adenine dinucleotide phosphate - reduced + O2 + Phenylacetyl-CoA → H2O + Nicotinamide adenine dinucleotide phosphate + Ring 1,2-epoxyphenylacetyl-CoA in the cytosol. Ring 1,2-phenylacetyl-CoA epoxidase (NADPH), no gene assigned.
- Ring 1,2-epoxyphenylacetyl-CoA ⇌ 2-oxepin-2(3H)-ylideneacetyl-CoA in the cytosol. Ring 1,2-epoxyphenylacetyl-CoA isomerase (oxepin-CoA forming), encoded by WP_047241133.1.
- 2-oxepin-2(3H)-ylideneacetyl-CoA + 2 H2O + Nicotinamide adenine dinucleotide phosphate → 3-oxo-5,6-dehydrosuberyl-CoA + 2 H+ + Nicotinamide adenine dinucleotide phosphate - reduced in the cytosol. Oxepin-CoA hydrolase/ 3-oxo-5,6-dehydrosuberyl-CoA semialdehyde dehydrogenase (NADP+), encoded by WP_047241140.1.
- 3-oxo-5,6-dehydrosuberyl-CoA + Coenzyme A → 2,3-dehydroadipyl-CoA + Acetyl-CoA in the cytosol. 3-oxo-5,6-dehydrosuberyl-CoA thiolase (EC 2.3.1.223), encoded by WP_047241133.1 and WP_047241134.1.
- 2,3-dehydroadipyl-CoA + H2O ⇌ (3S)-3-Hydroxyadipyl-CoA in the cytosol. 2,3-dehydroadipyl-CoA hydratase (EC 4.2.1.17), encoded by WP_047241135.1.
- (3S)-3-Hydroxyadipyl-CoA + Nicotinamide adenine dinucleotide ⇌ H+ + Nicotinamide adenine dinucleotide - reduced + 3-Oxoadipyl-CoA in the cytosol. 3-hydroxyadipyl-CoA dehydrogenase (NAD+) (EC 1.1.1.35), no gene assigned.
- H2O + Nicotinamide adenine dinucleotide phosphate + Propanal → 2 H+ + Nicotinamide adenine dinucleotide phosphate - reduced + Propionate (n-C3:0) in the cytosol. Aldehyde dehydrogenase (propanal, NADP), encoded by WP_047239451.1.
- ADP + Propanoyl phosphate ⇌ ATP + Propionate (n-C3:0) in the cytosol. Propionate kinase (EC 2.7.2.15), encoded by WP_047239482.1.
- Butanal + H2O + Nicotinamide adenine dinucleotide → Butyrate (n-C4:0) + 2 H+ + Nicotinamide adenine dinucleotide - reduced in the cytosol. Aldehyde dehydrogenase (butanal, NAD), encoded by WP_047240683.1.
- Butanal + H2O + Ferredoxin (oxidized form 4:2) ⇌ Butyrate (n-C4:0) + 3 H+ + Ferredoxin (reduced form 4:2) in the cytosol. Butyraldehyde:ferredoxin oxidoreductase, no gene assigned.
- 2-Oxobutanoate + Coenzyme A + Ferredoxin (oxidized form 4:2) ⇌ CO2 + H+ + Propanoyl-CoA + Ferredoxin (reduced form 4:2) in the cytosol. Pyruvate synthase, no gene assigned.
- 4-Methyl-2-oxopentanoate + Coenzyme A + Ferredoxin (oxidized form 4:2) ⇌ CO2 + H+ + Isovaleryl-CoA + Ferredoxin (reduced form 4:2) in the cytosol. 4-methyl-2-oxopentaoate dehydrogenase (ferredoxin), no gene assigned.
- 3-Methyl-2-oxobutanoate + Coenzyme A + Ferredoxin (oxidized form 4:2) ⇌ CO2 + H+ + Isobutyryl-CoA + Ferredoxin (reduced form 4:2) in the cytosol. 3-methyl-2-oxobutanoate dehydrogenase (ferredoxin), no gene assigned.
- Succinyl-CoA + 3-Methylbutanoic acid ⇌ Succinate + Isovaleryl-CoA in the cytosol. 3-oxoacid CoA-transferase (Succinyl-CoA: 3-methylbutanoate), no gene assigned.
- Propanoyl-CoA + Succinate → Propionate (n-C3:0) + Succinyl-CoA in the cytosol. Propanoyl-CoA: succinate CoA-transferase (EC 2.8.3.1), encoded by WP_047240838.1.
- Succinyl-CoA → (R)-Methylmalonyl-CoA in the cytosol. Methylmalonyl-CoA mutase (EC 5.4.99.2), encoded by WP_047240238.1 and WP_083984404.1.
- (R)-Methylmalonyl-CoA ⇌ (S)-Methylmalonyl-CoA in the cytosol. Methylmalonyl-CoA epimerase (EC 5.1.99.1), encoded by WP_047239288.1 or WP_047240012.1.
- H+ + (S)-Methylmalonyl-CoA → CO2 + Propanoyl-CoA in the cytosol. Methylmalonyl-CoA decarboxylase (EC 4.1.1.9), no gene assigned.
- Phosphate + Propanoyl-CoA → Coenzyme A + Propanoyl phosphate in the cytosol. Phosphate acetyltransferase (EC 2.3.1.8), encoded by WP_047239481.1.
- N-Acetyl-D-mannosamine + ATP → N-Acetyl-D-mannosamine 6-phosphate + ADP + H+ in the cytosol. N-acetyl-D-mannosamine kinase (EC 2.7.1.60), no gene assigned.
- N-Acetyl-D-mannosamine 6-phosphate ⇌ N-Acetyl-D-glucosamine 6-phosphate in the cytosol. N-acetylmannosamine 6-phosphate epimerase (EC 5.1.3.9), encoded by WP_047240797.1.
- N-Acetyl-D-glucosamine 6-phosphate + H2O → Acetate + D-Glucosamine 6-phosphate in the cytosol. N-acetylglucosamine-6-phosphate deacetylase (EC 3.5.1.25), encoded by WP_083984524.1.
- D-Glucosamine 6-phosphate + H2O → D-Fructose 6-phosphate + Ammonium in the cytosol. Glucosamine-6-phosphate deaminase (EC 3.5.99.6), encoded by WP_047240796.1.
- D-Mannose 6-phosphate ⇌ D-Fructose 6-phosphate in the cytosol. Mannose-6-phosphate isomerase (EC 5.3.1.8), encoded by WP_047239717.1 or WP_083984308.1.
- ATP + Deoxyribose → 2-Deoxy-D-ribose 5-phosphate + ADP + H+ in the cytosol. Deoxyribokinase (EC 2.7.1.15), encoded by WP_047239609.1.
- 2-Deoxy-D-ribose 5-phosphate → Acetaldehyde + Glyceraldehyde 3-phosphate in the cytosol. Deoxyribose-phosphate aldolase (EC 4.1.2.4), encoded by WP_047239606.1 or WP_047240968.1.
- Acetaldehyde + H2O + Nicotinamide adenine dinucleotide → Acetate + 2 H+ + Nicotinamide adenine dinucleotide - reduced in the cytosol. Aldehyde dehydrogenase (acetaldehyde, NAD) (EC 1.2.1.5), encoded by WP_047239451.1 or WP_047240683.1 or WP_047240701.1.
- Acetaldehyde + H2O + Nicotinamide adenine dinucleotide phosphate → Acetate + 2 H+ + Nicotinamide adenine dinucleotide phosphate - reduced in the cytosol. Aldehyde dehydrogenase (acetaldehyde, NADP) (EC 1.2.1.5), encoded by WP_047239451.1.
- H2O + Sucrose 6-phosphate → D-Fructose + D-Glucose 6-phosphate in the cytosol. Beta-fructofuranosidase (EC 3.2.1.26), encoded by WP_047239950.1.
- ATP + D-Fructose → ADP + D-Fructose 6-phosphate + H+ in the cytosol. Hexokinase (D-fructose:ATP) (EC 2.7.1.4), encoded by WP_047240798.1.
- D-Glucose 1-phosphate ⇌ D-Glucose 6-phosphate in the cytosol. Phosphoglucomutase (EC 5.4.2.5), encoded by WP_047240829.1.
- D-Glucose 6-phosphate + UDPglucose → H+ + Alpha,alpha'-Trehalose 6-phosphate + UDP in the cytosol. Alpha,alpha-trehalose-phosphate synthase (UDP-forming) (EC 2.4.1.15), encoded by WP_047241516.1.
- H2O + Alpha,alpha'-Trehalose 6-phosphate → D-Glucose 6-phosphate + D-Glucose in the cytosol. Trehalose-6-phosphate hydrolase (EC 3.2.1.93), encoded by WP_047241366.1.
- H2O + Alpha,alpha'-Trehalose 6-phosphate → Phosphate + Trehalose in the cytosol. Trehalose-phosphatase (EC 3.1.3.12), encoded by WP_047241517.1.
- Trehalose ⇌ Maltose in the cytosol. Maltose trehalose isomerase (EC 5.4.99.16), encoded by WP_047240643.1 or WP_047240644.1.
- Maltose + Maltotriose → D-Glucose + Maltotetraose in the cytosol. Amylomaltase (maltotriose) (EC 2.4.1.25), encoded by WP_047240640.1.
- Maltose + Maltotetraose → D-Glucose + Maltopentaose in the cytosol. Amylomaltase (maltotetraose) (EC 2.4.1.25), encoded by WP_047240640.1.
- Maltose + Maltopentaose → D-Glucose + Maltohexaose in the cytosol. Amylomaltase (maltopentaose) (EC 2.4.1.25), encoded by WP_047240640.1.
- Maltose + Maltohexaose → D-Glucose + Maltoheptaose in the cytosol. Amylomaltase (maltohexaose) (EC 2.4.1.25), encoded by WP_047240640.1.
- Maltopentaose + Phosphate ⇌ D-Glucose 1-phosphate + Maltotetraose in the cytosol. Maltodextrin phosphorylase (maltopentaose) (EC 2.4.1.1), no gene assigned.
- H2O + Maltotetraose → D-Glucose + Maltotriose in the cytosol. Maltodextrin glucosidase (maltotetraose), encoded by WP_047241556.1.
- H2O + Maltotriose → D-Glucose + Maltose in the cytosol. Maltodextrin glucosidase (maltotriose) (EC 3.2.1.20), encoded by WP_047241556.1.
- ATP + D-Fructose 1-phosphate → ADP + D-Fructose 1,6-bisphosphate + H+ in the cytosol. Fructose-1-phosphate kinase (EC 2.7.1.56), encoded by WP_047240381.1.
- ATP + D-Galactose ⇌ ADP + Alpha-D-Galactose 1-phosphate + H+ in the cytosol. Galactokinase (EC 2.7.1.6), encoded by WP_047240687.1.
- ATP + Glycerol → ADP + Glycerol 3-phosphate + H+ in the cytosol. Glycerol kinase (EC 2.7.1.30), encoded by WP_047239659.1.
- H+ + Hydroxypyruvate + Nicotinamide adenine dinucleotide - reduced → (R)-Glycerate + Nicotinamide adenine dinucleotide in the cytosol. Hydroxypyruvate reductase (NADH) (EC 1.1.1.81), encoded by WP_047240743.1.
- H+ + Hydroxypyruvate + Nicotinamide adenine dinucleotide phosphate - reduced → (R)-Glycerate + Nicotinamide adenine dinucleotide phosphate in the cytosol. Hydroxypyruvate reductase (NADPH) (EC 1.1.1.81), encoded by WP_047240743.1.
- H2O + L-Lactaldehyde + Nicotinamide adenine dinucleotide → 2 H+ + L-Lactate + Nicotinamide adenine dinucleotide - reduced in the cytosol. Lactaldehyde dehydrogenase (EC 1.2.1.22), encoded by WP_047239451.1 or WP_047240683.1.
- H+ + L-Lactaldehyde + Nicotinamide adenine dinucleotide - reduced ⇌ (S)-Propane-1,2-diol + Nicotinamide adenine dinucleotide in the cytosol. Lacaldehyde reductase (S-propane-1,2-diol forming) (EC 1.1.1.77), no gene assigned.
- 2-Oxobutanoate + Coenzyme A → Formate + Propanoyl-CoA in the cytosol. 2-Oxobutanoate formate lyase (EC 2.3.1.54), encoded by WP_047240183.1 or (WP_047240181.1 and WP_047240182.1) or (WP_047240181.1 and WP_047240183.1).
- H2O + 2-Oxopent-4-enoate → 4-Hydroxy-2-oxopentanoate in the cytosol. 2-oxopent-4-enoate hydratase (EC 4.2.1.80), encoded by WP_047241084.1.
- 4-Hydroxy-2-oxopentanoate → Acetaldehyde + Pyruvate in the cytosol. 4-hydroxy-2-oxopentanoate aldolase (EC 4.1.3.39), no gene assigned.
- H+ + Oxalyl-CoA → CO2 + Formyl-CoA in the cytosol. Oxalyl-CoA decarboxylase (EC 4.1.1.8), no gene assigned.
- 2-Phosphoglycolate + H2O → Glycolate + Phosphate in the cytosol. Phosphoglycolate phosphatase (EC 3.1.3.18), encoded by WP_047240608.1.
- D-Mannose 1-phosphate ⇌ D-Mannose 6-phosphate in the cytosol. Phosphomannomutase (EC 5.4.2.8), encoded by WP_047239582.1 or WP_047239651.1 or WP_047239716.1.
- H2O + D-Mannose 6-phosphate → D-Mannose + Phosphate in the cytosol. Mannose 6-phosphate phosphatase, encoded by WP_047240132.1.
- ATP + D-Mannose → ADP + H+ + D-Mannose 6-phosphate in the cytosol. Hexokinase (D-mannose:ATP) (EC 2.7.1.7), encoded by WP_047240798.1.
- ATP + D-Ribose → ADP + H+ + Alpha-D-Ribose 5-phosphate in the cytosol. Ribokinase (EC 2.7.1.15), no gene assigned.
- H2O + Sucrose → D-Fructose + D-Glucose in the cytosol. Sucrose hydrolyzing enzyme (EC 3.2.1.48), encoded by WP_047239950.1.
- UDPglucose ⇌ UDPgalactose in the cytosol. UDPglucose 4-epimerase (EC 5.1.3.2), encoded by WP_047240370.1 or WP_047240986.1.